7-cyano-7-deazaguanine biosynthesis in Halobacillus alkaliphilus

Class: Purine metabolism. Proteins placed by automatic annotation (unreviewed entries).

Member: 6-carboxytetrahydropterin synthase (EC 4.1.2.50). Genes: SAMN05216353_16912 (A0A1I2TFX0)
  7,8-dihydroneopterin 3'-triphosphate + H2O = 6-carboxy-5,6,7,8-tetrahydropterin + triphosphate + acetaldehyde + 2 H(+) [RHEA:27966]
Member: 7-carboxy-7-deazaguanine synthase (EC 4.3.99.3). Genes: queE (SAMN05216353_16913, A0A1I2TI93)
  6-carboxy-5,6,7,8-tetrahydropterin + H(+) = 7-carboxy-7-carbaguanine + NH4(+) [RHEA:27974]
Member: 7-cyano-7-deazaguanine synthase (EC 6.3.4.20). Genes: queC (SAMN05216353_16911, A0A1I2TK75)
  7-carboxy-7-carbaguanine + NH4(+) + 2 ATP = 7-cyano-7-carbaguanine + 2 AMP + 2 diphosphate + 2 H(+) [RHEA:27982]
